(3E)-4,8-dimethylnona-1,3,7-triene biosynthesis I

Organism: Manihot esculenta
Source: CassavaCyc enzyme list, placed on PMN pathways by enzyme name (computationally predicted pathway/genome database)

Identifier: PWY-5434
Synonyms: nerolidol biosynthesis; 4,8-dimethyl-1,3(E),7-nonatriene biosynthesis; DMNT biosynthesis
Pathway class: (3E)-4,8-dimethylnona-1,3,7-triene biosynthesis
Linked pathways: (2E,6E)-farnesyl diphosphate -> trans, trans-farnesyl diphosphate biosynthesis
Evidence in the reference record: experimental
References: PMID 12481088, 10805454, 16580034, 10482672, 11607499, 15796607

Summary (from the reference record of this pathway):
General Background The two acyclic homoterpenes (3E)-4,8-dimethylnona-1,3,7-triene (DMNT) and 4,8,12-trimethyl-1,3,7,11-tridecatetraene (TMTT) are widespread constituents of flower fragrances. These homoterpenes are released from the foliage of many plant species following herbivore damage. These compounds are part of the arsenal used in plant tritrophic 'indirect defense', which uses the volatile compounds to attract predators of the herbivores and help them locate their prey so that they do less damage to the host plants [PMID 10517823, 16723271]. It has been suggested that DMNT might be stored as a β-glucoside of its sesquiterpenoid precursor (3S,6E)-nerolidol and is cleaved by a β-glucosidase contained in the regurgitant of the feeding insect. DMNT would then be generated by an oxidative degradation as exemplified in this pathway. Synthesis of sesquiterpenes occurs in the cytosol, however, several studies have shown that the isoprene units of DMNT originate both from the cytosolic mevalonate pathway I and the plastidic methylerythritol phosphate pathway [PMID 15796607, 16580034]. About This Pathway The FPP isoprenoid precursor to this pathway is first acted on by a terpene synthase to form nerolidol. Two different enantiomers may be formed. Different plant species have been observed to contain one or both of these enantiomers (see refs in ) and plant enzymes that produce both the R-enantiomer [PMID 12481088] and the S-enantiomer [PMID 10805454, 10482672] have been experimentally identified. The next step in the pathway is an oxidative degradation. This was long hypothesized to occur through the activity of a cytochrome p450 monooxygenase, but experimental proof was lacking until an Arabidopsis p450 enzyme, CYP82G1, was discovered that can catalyze the formation of DMNT from (3S,6E)-nerolidol when expressed in yeast [PMID 21088219]. CYP82G1 is unlikely to perform this function in planta because Arabidopsis thaliana col does not appear to have a nerolidol synthase. However, several potential orthologs of this enzyme in DMNT-producing species may be good candidates to test for DMNT synthase activty. For example, poplar produces DMNT [PMID 14756770] and has a member of the CYP82 family of enzymes, CYP82L2 with 53% amino acid identity to CYP82G1[PMID 21088219]. Although CYP82G1 acted on the (3S,6E)-nerolidol and a number of other plant species, such as Phaseolus lunatus (lima bean), exclusively act on the S-enantiomer, a broad survey of plants revealed that there are examples of species where both enantiomers can be used. And a direct test revealed that the R-enantiomer can be taken up and used by maize to produce DMNT [PMID 12481088]. Although there is now firm evidence that a cytochrome p450 enzyme can catalyze the formation of DMNT the exact mechanism of enzyme action is still being investigated. For instance, it is possible that CYP82G1 may promote the direct transformation of (3S,6E)-nerolidol to DMNT with the concomittant release of but-1-en-3-one as depicted in this pathway diagram. However, this reaction is labeled a "hypothetical" because this has not been experimentally verified. Interestingly, the formation of but-1-en-3-one has not been detected in reactions using an analogous compound TMTT when CYP82G1 is expressed in yeast (see TMTT biosynthesis)[PMID 21088219]. The authors state that but-1-en-3-one may not be detected because of its high chemical reactivity. However, it is also possible that a two-step conversion may occur that includes the formation of intermediate C-13 compound (E)-geranylacetone. This compound has been detected to exist in numerous plant species such as apple and Eucalyptus falcata [PMID 20860027, 20658674]. Several researchers have examined this (3S,6E)-nerolidol to DMNT chemical conversion in different plants ( and see refs in [PMID 21088219]), but further work will be required to clarify the exact manner in which the final step of this pathway is executed.

Reaction steps:
1. (2E,6E)-farnesyl diphosphate + H2O => (3S,6E)-nerolidol + diphosphate (EC 4.2.3.48; RXN-8616)
   enzyme: (3S)-nerolidol synthase, encoded by Manes.16G016100, Manes.16G016200, Manes.16G016300, Manes.17G030605, Manes.17G030610
2. H+ + (3S,6E)-nerolidol + NADPH + dioxygen => (3E)-4,8-dimethylnona-1,3,7-triene + but-1-en-3-one + NADP+ + 2 H2O (EC 1.14.13; RXN-11911)
   enzyme: DMNT synthase, encoded by Manes.12G048700, Manes.12G051001, Manes.13G050500
3. (2E,6E)-farnesyl diphosphate + H2O => (3R,6E)-nerolidol + diphosphate (EC 4.2.3.49; RXN-11575)
   no enzyme is linked to this step in the database
4. H+ + (3R,6E)-nerolidol + NADPH + dioxygen => (3E)-4,8-dimethylnona-1,3,7-triene + but-1-en-3-one + NADP+ + 2 H2O (EC 1.14.13; RXN-8619)
   no enzyme is linked to this step in the database

Genes (8): Manes.16G016100, Manes.16G016200, Manes.16G016300, Manes.17G030605, Manes.17G030610, Manes.12G048700, Manes.12G051001, Manes.13G050500
